MapMan bin: Protein biosynthesis > translation initiation > eIF2A-eIF5B initiator tRNA carrier complex
Species: Oryza brachyantha
Database: MapMan bin assignment (PLAZA 5.0)
Identifier: 17.4.3
Parent bin: Protein biosynthesis > translation initiation
Child terms with annotated genes: Protein biosynthesis > translation initiation > eIF2A-eIF5B initiator tRNA carrier complex > component eIF2A (1); Protein biosynthesis > translation initiation > eIF2A-eIF5B initiator tRNA carrier complex > Met-tRNA positioning component eIF5B (1)

Protein biosynthesis > translation initiation > eIF2A-eIF5B initiator tRNA carrier complex > component eIF2A (1):
- LOC102700304 (eukaryotic translation initiation factor 2A)

Protein biosynthesis > translation initiation > eIF2A-eIF5B initiator tRNA carrier complex > Met-tRNA positioning component eIF5B (1):
- OB05G35440
